Pentose and glucuronate interconversion in Brevibacterium marinum

Class: Carbohydrate metabolism. Proteins placed by automatic annotation (unreviewed entries).

Member: glucuronate isomerase (EC 5.3.1.12). Genes: uxaC (BKA07_000543, A0A846RX83)
  D-glucuronate = D-fructuronate [RHEA:13049]
  aldehydo-D-galacturonate = keto-D-tagaturonate [RHEA:27702]
Member: mannonate dehydratase (EC 4.2.1.8). Genes: uxuA (BKA07_000545, A0A846RWP3)
  D-mannonate = 2-dehydro-3-deoxy-D-gluconate + H2O [RHEA:20097]
